L-isoleucine biosynthesis in Alteripontixanthobacter maritimus

Class: Amino-acid biosynthesis. Proteins placed by automatic annotation (unreviewed entries).

Sub-pathway: L-isoleucine from 2-oxobutanoate
Step 1 of 4: acetolactate synthase (EC 2.2.1.6). Genes: ilvB (HME9302_01039, A0A369Q4M1), ilvH (HME9302_01038, A0A369Q5T0)
  2 pyruvate + H(+) = (2S)-2-acetolactate + CO2 [RHEA:25249]
Step 2 of 4: ketol-acid reductoisomerase (NADP(+)) (EC 1.1.1.86); ketol-acid reductoisomerase [NAD(P)(+)] (EC 1.1.1.383). Genes: ilvC (HME9302_01037, A0A369Q4L7)
  (2R)-2,3-dihydroxy-3-methylbutanoate + NADP(+) = (2S)-2-acetolactate + NADPH + H(+) [RHEA:22068]
  (2R,3R)-2,3-dihydroxy-3-methylpentanoate + NADP(+) = (S)-2-ethyl-2-hydroxy-3-oxobutanoate + NADPH + H(+) [RHEA:13493]
Step 3 of 4: dihydroxy-acid dehydratase (EC 4.2.1.9). Genes: ilvD (HME9302_01291, A0A369Q6J0)
  (2R)-2,3-dihydroxy-3-methylbutanoate = 3-methyl-2-oxobutanoate + H2O [RHEA:24809]
  (2R,3R)-2,3-dihydroxy-3-methylpentanoate = (S)-3-methyl-2-oxopentanoate + H2O [RHEA:27694]
Step 4 of 4: branched-chain-amino-acid transaminase (EC 2.6.1.42). Genes: ilvE (HME9302_00650, A0A369Q4V2)
  L-valine + 2-oxoglutarate = 3-methyl-2-oxobutanoate + L-glutamate [RHEA:24813]
  L-isoleucine + 2-oxoglutarate = (S)-3-methyl-2-oxopentanoate + L-glutamate [RHEA:24801]
  L-leucine + 2-oxoglutarate = 4-methyl-2-oxopentanoate + L-glutamate [RHEA:18321]
